Organism: Paenibacillus graminis. Proteins placed by automatic annotation (unreviewed entries).

Other members. Genes: lspA (PGRAT_24450, A0A089MAY3), lspA (PGRAT_20155, A0A089MDW9)

Pathway: lipoprotein biosynthesis (signal peptide cleavage) (protein modification) in Paenibacillus graminis.
